A KEGG organism pathway
Organism: Varibaculum cambriense (Prokaryotes > Bacteria > Actinomycetota > Varibaculum)
Derived from the reference map by orthology, which does not show that the pathway is active here.

Reaction sequence 1
Step 1: L-Proline => (S)-1-Pyrroline-5-carboxylate. L-Proline + Quinone <=> (S)-1-Pyrroline-5-carboxylate + Hydroquinone (R01253, EC 1.5.5.2). Catalysed by RHH-type transcriptional regulator, proline utilization regulon repressor / proline dehydrogenase / delta 1-pyrroline-5-carboxylate dehydrogenase: CYK25_000435.
Step 2: (S)-1-Pyrroline-5-carboxylate <=> L-Glutamate 5-semialdehyde. L-Glutamate 5-semialdehyde <=> (S)-1-Pyrroline-5-carboxylate + H2O (R03314). Non-enzymatic.
Step 3: L-Glutamate 5-semialdehyde => L-Glutamate. L-Glutamate 5-semialdehyde + NADP+ + H2O <=> L-Glutamate + NADPH + H+ (R13148, EC 1.2.1.88). Catalysed by RHH-type transcriptional regulator, proline utilization regulon repressor / proline dehydrogenase / delta 1-pyrroline-5-carboxylate dehydrogenase: CYK25_000435.

Further reactions
(S)-1-Pyrroline-5-carboxylate <=> L-Proline. L-Proline + NADP+ <=> (S)-1-Pyrroline-5-carboxylate + NADPH + H+ (R01251, EC 1.5.1.2). Catalysed by pyrroline-5-carboxylate reductase: proC (CYK25_004415).
(S)-1-Pyrroline-5-carboxylate <=> L-Proline. L-Proline + NAD+ <=> (S)-1-Pyrroline-5-carboxylate + NADH + H+ (R01248, EC 1.5.1.2). Catalysed by pyrroline-5-carboxylate reductase: proC.
L-Glutamate 5-semialdehyde => L-Glutamate. L-Glutamate 5-semialdehyde + NAD+ + H2O <=> L-Glutamate + NADH + H+ (R00245, EC 1.2.1.88). Catalysed by RHH-type transcriptional regulator, proline utilization regulon repressor / proline dehydrogenase / delta 1-pyrroline-5-carboxylate dehydrogenase: CYK25_000435.
(S)-1-Pyrroline-5-carboxylate => L-Glutamate. (S)-1-Pyrroline-5-carboxylate + NAD+ + 2 H2O <=> L-Glutamate + NADH + H+ (R00707, EC 1.2.1.88). Catalysed by RHH-type transcriptional regulator, proline utilization regulon repressor / proline dehydrogenase / delta 1-pyrroline-5-carboxylate dehydrogenase: CYK25_000435.
L-1-Pyrroline-3-hydroxy-5-carboxylate => Hydroxyproline. Hydroxyproline + NAD+ <=> L-1-Pyrroline-3-hydroxy-5-carboxylate + NADH + H+ (R03291, EC 1.5.1.2). Catalysed by pyrroline-5-carboxylate reductase: proC.
L-1-Pyrroline-3-hydroxy-5-carboxylate => Hydroxyproline. Hydroxyproline + NADP+ <=> L-1-Pyrroline-3-hydroxy-5-carboxylate + NADPH + H+ (R03293, EC 1.5.1.2). Catalysed by pyrroline-5-carboxylate reductase: proC.
L-4-Hydroxyglutamate semialdehyde => L-erythro-4-Hydroxyglutamate. L-erythro-4-Hydroxyglutamate + NADH + H+ <=> L-4-Hydroxyglutamate semialdehyde + NAD+ + H2O (R05051, EC 1.2.1.88). Catalysed by RHH-type transcriptional regulator, proline utilization regulon repressor / proline dehydrogenase / delta 1-pyrroline-5-carboxylate dehydrogenase: CYK25_000435.
L-erythro-4-Hydroxyglutamate => (4R)-4-Hydroxy-2-oxoglutarate. L-erythro-4-Hydroxyglutamate + 2-Oxoglutarate <=> (4R)-4-Hydroxy-2-oxoglutarate + L-Glutamate (R05052, EC 2.6.1.1). Catalysed by aspartate aminotransferase: CYK25_000565.
L-1-Pyrroline-3-hydroxy-5-carboxylate => L-erythro-4-Hydroxyglutamate. L-1-Pyrroline-3-hydroxy-5-carboxylate + NAD+ + 2 H2O <=> L-erythro-4-Hydroxyglutamate + NADH + H+ (R04444, EC 1.2.1.88). Catalysed by RHH-type transcriptional regulator, proline utilization regulon repressor / proline dehydrogenase / delta 1-pyrroline-5-carboxylate dehydrogenase: CYK25_000435.
L-1-Pyrroline-3-hydroxy-5-carboxylate => L-erythro-4-Hydroxyglutamate. L-1-Pyrroline-3-hydroxy-5-carboxylate + NADP+ + 2 H2O <=> L-erythro-4-Hydroxyglutamate + NADPH + H+ (R04445, EC 1.2.1.88). Catalysed by RHH-type transcriptional regulator, proline utilization regulon repressor / proline dehydrogenase / delta 1-pyrroline-5-carboxylate dehydrogenase: CYK25_000435.

This pathway is Arginine and proline metabolism - Varibaculum cambriense.
KEGG pathway vcb00330
Class: Metabolism > Amino acid metabolism

Modules complete in this genome
Proline degradation, proline => glutamate (M00970)
